EMBL GEMs Vulcanibacillus modesticaldus BR: Folate Metabolism
Organism: Vulcanibacillus modesticaldus BR
8 reactions and 4 genes.
The model file names no subsystems; reactions are grouped by the subsystem or pathway that their identifiers have in BiGG, VMH, KEGG or MetaCyc, so a group may be only a fragment of its pathway.

1. Dihydrofolate reductase (DHFOR2)
   7,8-Dihydrofolate + Nicotinamide adenine dinucleotide phosphate <-> Nicotinamide adenine dinucleotide phosphate - reduced + Folate  (cytosol)

2. Formate-tetrahydrofolate ligase (FTHFLi), EC 6.3.4.3
   ATP + Formate + 5,6,7,8-Tetrahydrofolate -> 10-Formyltetrahydrofolate + ADP + Phosphate  (cytosol)
   Genes: WP_069655849.1

3. Methenyltetrahydrofolate cyclohydrolase (MTHFC), EC 3.5.4.9
   H2O + 5,10-Methenyltetrahydrofolate <-> 10-Formyltetrahydrofolate + H+  (cytosol)
   Genes: WP_069655849.1 or WP_069657703.1

4. Glycolaldehyde dehydrogenase (GCALDD), EC 1.2.1.21
   Glycolaldehyde + H2O + Nicotinamide adenine dinucleotide -> Glycolate + 2 H+ + Nicotinamide adenine dinucleotide - reduced  (cytosol)

5. 2-amino-4-hydroxy-6-hydroxymethyldihydropteridine diphosphokinase (HPPK)
   ATP + 2 Amino 4 hydroxy 6 hydroxymethyl 7 8 dihydropteridine -> AMP + H+ + 2 Amino 4 hydroxy 6 hydroxymethyl 7 8 dihydropteridine diphosphate  (cytosol)
   Genes: WP_069655856.1

6. Dihydropteroate synthase (FOLD3), EC 2.5.1.15
   4-Aminobenzoate + 2 Amino 4 hydroxy 6 hydroxymethyl 7 8 dihydropteridine diphosphate -> Dihydropteroate + Diphosphate  (cytosol)
   Genes: WP_069655864.1

7. Methylenetetrahydrofolate dehydrogenase (NADP) (MTHFD), EC 1.5.1.5
   5,10-Methylenetetrahydrofolate + Nicotinamide adenine dinucleotide phosphate <-> 5,10-Methenyltetrahydrofolate + Nicotinamide adenine dinucleotide phosphate - reduced  (cytosol)
   Genes: WP_069657703.1

8. Methylenetetrahydrofolate dehydrogenase  NAD (MTHFD2i), EC 1.5.1.15
   5,10-Methylenetetrahydrofolate + Nicotinamide adenine dinucleotide -> 5,10-Methenyltetrahydrofolate + Nicotinamide adenine dinucleotide - reduced  (cytosol)